One subsystem of AGORA2 Acinetobacter baumannii LAC 4, a genome-scale metabolic model of Acinetobacter baumannii LAC 4, version 2.01: 10 reactions and 9 genes.

1. 4-amino-5-hydroxymethyl-2-methylpyrimidine synthetase
   5-amino-1-(5-phospho-D-ribosyl)imidazole + Water → 4-Amino-5-hydroxymethyl-2-methylpyrimidine + glycolaldehyde + 0.5 O2 + hydrogenphosphate  (cytosol)
   Genes: RR41_RS17715

2. hydroxymethylpyrimidine kinase (ATP), EC 2.7.1.49
   4-Amino-5-hydroxymethyl-2-methylpyrimidine + ATP → 4-Amino-2-methyl-5-phosphomethylpyrimidine + ADP + proton  (cytosol)
   Genes: RR41_RS15160

3. phosphomethylpyrimidine kinase, EC 2.7.4.7
   4-Amino-2-methyl-5-phosphomethylpyrimidine + ATP → 2-Methyl-4-amino-5-hydroxymethylpyrimidine diphosphate + ADP  (cytosol)
   Genes: RR41_RS15160

4. thiamine-phosphate diphosphorylase, EC 2.5.1.3
   2-Methyl-4-amino-5-hydroxymethylpyrimidine diphosphate + 4-Methyl-5-(2-phosphoethyl)-thiazole + proton → Diphosphate + Thiamin monophosphate  (cytosol)
   Genes: RR41_RS05180

5. thiamine-phosphate kinase, EC 2.7.4.16
   ATP + Thiamin monophosphate → ADP + Thiamine diphosphate  (cytosol)
   Genes: RR41_RS00435

6. 4-amino-2-methyl-5-phosphomethylpyrimidine synthetase
   5-amino-1-(5-phospho-D-ribosyl)imidazole + Water + Nicotinamide adenine dinucleotide → 4-Amino-2-methyl-5-phosphomethylpyrimidine + 2 Formate + 3 proton + Nicotinamide adenine dinucleotide - reduced  (cytosol)

7. Glycine oxidase, EC 1.4.3.19
   Glycine + O2 → Hydrogen peroxide + Iminoglycine  (cytosol)
   Genes: RR41_RS14760

8. Glycine oxidase, EC 1.4.3.19, 1.4.3.3
   Glycine + Water + O2 → glyoxylate + Hydrogen peroxide + Ammonium  (cytosol)
   Genes: RR41_RS14760

9. hydroxyethylthiazole kinase, EC 2.7.1.50
   4-Methyl-5-(2-hydroxyethyl)-thiazole + ATP → 4-Methyl-5-(2-phosphoethyl)-thiazole + ADP + proton  (cytosol)
   Genes: RR41_RS07195

10. thiazole phosphate synthesis
   ATP + L-cysteine + 1-deoxy-D-xylulose 5-phosphate + L-tyrosine → 4-Hydroxy-benzyl alcohol + 4-Methyl-5-(2-phosphoethyl)-thiazole + L-alanine + AMP + Carbon dioxide + Water + proton + Diphosphate  (cytosol)
   Genes: RR41_RS06275 and unknown gene and RR41_RS06280 and RR41_RS11305 and unknown genes

Subsystem: Thiamine metabolism